Pathway: O-Antigen nucleotide sugar biosynthesis - Daphnia magna (water flea)
KEGG pathway dmk00541
Organism: Daphnia magna (water flea) (Eukaryotes > Animals > other Arthropods > Crustaceans)
Derived from the reference map by orthology, which does not show that the pathway is active here.
Class: Metabolism > Glycan biosynthesis and metabolism

[GDP-L-Fuc biosynthesis, GDP-Man => GDP-L-Fuc (module M01016, complete in this genome)]
1) GDP-mannose => GDP-4-dehydro-6-deoxy-D-mannose. GDP-mannose <=> GDP-4-dehydro-6-deoxy-D-mannose + H2O (R00888, EC 4.2.1.47). Catalysed by GDPmannose 4,6-dehydratase: Gmd (116916776).
2) GDP-4-dehydro-6-deoxy-D-mannose => GDP-L-fucose. GDP-L-fucose + NADP+ <=> GDP-4-dehydro-6-deoxy-D-mannose + NADPH + H+ (R05692, EC 1.1.1.271). Catalysed by GDP-L-fucose synthase: Gmer (116925255).

[Further reactions]
* UDP-glucose => UDP-glucuronate. UDP-glucose + H2O + 2 NAD+ <=> UDP-glucuronate + 2 NADH + 2 H+ (R00286, EC 1.1.1.22). Catalysed by UDPglucose 6-dehydrogenase: sgl (116915926).
* N-Acetyl-D-mannosamine 6-phosphate <=> N-Acetylneuraminate 9-phosphate. N-Acetylneuraminate 9-phosphate + Orthophosphate <=> N-Acetyl-D-mannosamine 6-phosphate + Phosphoenolpyruvate + H2O (R04435, EC 2.5.1.56, 2.5.1.57). Catalysed by sialic acid synthase: NANS (116933060).
* N-Acetylneuraminate <=> CMP-N-acetylneuraminate. CTP + N-Acetylneuraminate <=> Diphosphate + CMP-N-acetylneuraminate (R01117, EC 2.7.7.43). Catalysed by N-acylneuraminate/3-deoxy-D-glycero-D-galacto-nononate cytidylyltransferase: Csas (116924342).
* D-Mannose 6-phosphate => 3-Deoxy-D-glycero-D-galacto-non-2-ulopyranosonate 9-phosphate. Phosphoenolpyruvate + D-Mannose 6-phosphate + H2O <=> 3-Deoxy-D-glycero-D-galacto-non-2-ulopyranosonate 9-phosphate + Orthophosphate (R11439, EC 2.5.1.132). Catalysed by sialic acid synthase: NANS.
* 3-Deoxy-D-glycero-D-galacto-non-2-ulopyranosonate => CMP-3-deoxy-D-glycero-D-galacto-non-2-ulopyranosonate. CTP + 3-Deoxy-D-glycero-D-galacto-non-2-ulopyranosonate <=> Diphosphate + CMP-3-deoxy-D-glycero-D-galacto-non-2-ulopyranosonate (R11441, EC 2.7.7.92). Catalysed by N-acylneuraminate/3-deoxy-D-glycero-D-galacto-nononate cytidylyltransferase: Csas.
* D-Mannose 1-phosphate <=> GDP-mannose. GTP + D-Mannose 1-phosphate <=> Diphosphate + GDP-mannose (R00885, EC 2.7.7.13). Catalysed by mannose-1-phosphate guanylyltransferase: Gmppa (116917510), Gmppb (116918984).
* N-Glycoloyl-neuraminate <=> CMP-N-glycoloylneuraminate. CTP + N-Glycoloyl-neuraminate <=> Diphosphate + CMP-N-glycoloylneuraminate (R04215, EC 2.7.7.43). Catalysed by N-acylneuraminate/3-deoxy-D-glycero-D-galacto-nononate cytidylyltransferase: Csas.
* Ferricytochrome b5 => Ferrocytochrome b5. NADH + 2 Ferricytochrome b5 <=> NAD+ + 2 Ferrocytochrome b5 + H+ (R00100, EC 1.6.2.2). Catalysed by cytochrome-b5 reductase: 116921163, 116935473, 123471022.
* D-Glucose 1-phosphate <=> UDP-glucose. UTP + D-Glucose 1-phosphate <=> Diphosphate + UDP-glucose (R00289, EC 2.7.7.9). Catalysed by UTP--glucose-1-phosphate uridylyltransferase: 116927191, 116933545.
* N-Acetyl-alpha-D-glucosamine 1-phosphate => UDP-N-acetyl-alpha-D-glucosamine. UTP + N-Acetyl-alpha-D-glucosamine 1-phosphate <=> Diphosphate + UDP-N-acetyl-alpha-D-glucosamine (R00416, EC 2.7.7.23). Catalysed by UDP-N-acetylglucosamine/UDP-N-acetylgalactosamine diphosphorylase: 116917865, 123470039.

[Modules complete in this genome]
* GDP-L-Fuc biosynthesis, GDP-Man => GDP-L-Fuc (M01016)
